Protoheme biosynthesis in Pelagovum pacificum

Class: Porphyrin-containing compound metabolism. Proteins placed by automatic annotation (unreviewed entries).

Sub-pathway: protoheme from protoporphyrin-IX
Step 1 of 1: protoporphyrin ferrochelatase (EC 4.98.1.1); coproporphyrin ferrochelatase (EC 4.99.1.9). Genes: hemH (FHY64_11970, A0A5C5GGS5)
  heme b + 2 H(+) = protoporphyrin IX + Fe(2+) [RHEA:22584]
  Fe-coproporphyrin III + 2 H(+) = coproporphyrin III + Fe(2+) [RHEA:49572]
